Pathway: Terpenoid backbone biosynthesis - Deinococcus taeanensis
KEGG pathway dtae00900
Organism: Deinococcus taeanensis (Prokaryotes > Bacteria > Deinococcota > Deinococcus)
The steps and any description are KEGG's general ones. This genome's genes are matched to them by orthology.
Class: Metabolism > Metabolism of terpenoids and polyketides

C5 isoprenoid biosynthesis, non-mevalonate pathway (module M00096, complete in this genome)
(1) D-Glyceraldehyde 3-phosphate + Pyruvate <=> 1-Deoxy-D-xylulose 5-phosphate. Pyruvate + D-Glyceraldehyde 3-phosphate <=> 1-Deoxy-D-xylulose 5-phosphate + CO2 (R05636, EC 2.2.1.7). Catalysed by 1-deoxy-D-xylulose-5-phosphate synthase: dxs (LAJ19_03440).
(2) 1-Deoxy-D-xylulose 5-phosphate => 2-C-Methyl-D-erythritol 4-phosphate. 2-C-Methyl-D-erythritol 4-phosphate + NADP+ <=> 1-Deoxy-D-xylulose 5-phosphate + NADPH + H+ (R05688, EC 1.1.1.267). Catalysed by 1-deoxy-D-xylulose-5-phosphate reductoisomerase: dxr (LAJ19_07815).
(3) 2-C-Methyl-D-erythritol 4-phosphate => 4-(Cytidine 5'-diphospho)-2-C-methyl-D-erythritol. 2-C-Methyl-D-erythritol 4-phosphate + CTP <=> 4-(Cytidine 5'-diphospho)-2-C-methyl-D-erythritol + Diphosphate (R05633, EC 2.7.7.60). Catalysed by 2-C-methyl-D-erythritol 4-phosphate cytidylyltransferase: ispD (LAJ19_12690).
(4) 4-(Cytidine 5'-diphospho)-2-C-methyl-D-erythritol => 2-Phospho-4-(cytidine 5'-diphospho)-2-C-methyl-D-erythritol. 4-(Cytidine 5'-diphospho)-2-C-methyl-D-erythritol + ATP <=> 2-Phospho-4-(cytidine 5'-diphospho)-2-C-methyl-D-erythritol + ADP (R05634, EC 2.7.1.148). Catalysed by 4-diphosphocytidyl-2-C-methyl-D-erythritol kinase: LAJ19_12695.
(5) 2-Phospho-4-(cytidine 5'-diphospho)-2-C-methyl-D-erythritol => 2-C-Methyl-D-erythritol 2,4-cyclodiphosphate. 2-Phospho-4-(cytidine 5'-diphospho)-2-C-methyl-D-erythritol <=> 2-C-Methyl-D-erythritol 2,4-cyclodiphosphate + CMP (R05637, EC 4.6.1.12). Catalysed by 2-C-methyl-D-erythritol 2,4-cyclodiphosphate synthase: ispF (LAJ19_02000).
(6) 2-C-Methyl-D-erythritol 2,4-cyclodiphosphate => 1-Hydroxy-2-methyl-2-butenyl 4-diphosphate. 2-C-Methyl-D-erythritol 2,4-cyclodiphosphate + 2 Reduced ferredoxin <=> 1-Hydroxy-2-methyl-2-butenyl 4-diphosphate + H2O + 2 Oxidized ferredoxin (R08689, EC 1.17.7.1). Catalysed by (E)-4-hydroxy-3-methylbut-2-enyl-diphosphate synthase: ispG (LAJ19_05515). Alternatively: 1-Hydroxy-2-methyl-2-butenyl 4-diphosphate + H2O + Oxidized flavodoxin <=> 2-C-Methyl-D-erythritol 2,4-cyclodiphosphate + Reduced flavodoxin (R10859, EC 1.17.7.3). Catalysed by (E)-4-hydroxy-3-methylbut-2-enyl-diphosphate synthase: ispG.
(7) 1-Hydroxy-2-methyl-2-butenyl 4-diphosphate => Isopentenyl diphosphate. 1-Hydroxy-2-methyl-2-butenyl 4-diphosphate + 2 Reduced ferredoxin + 2 H+ <=> Isopentenyl diphosphate + 2 Oxidized ferredoxin + H2O (R05884, EC 1.17.7.4). Catalysed by 4-hydroxy-3-methylbut-2-en-1-yl diphosphate reductase: ispH (LAJ19_05755).
(8) Isopentenyl diphosphate <=> Dimethylallyl diphosphate (R01123, EC 5.3.3.2). Catalysed by isopentenyl-diphosphate Delta-isomerase: fni (LAJ19_09400).

C10-C20 isoprenoid biosynthesis, bacteria (module M00364, complete in this genome)
(1) Dimethylallyl diphosphate + Isopentenyl diphosphate => Geranyl diphosphate. Dimethylallyl diphosphate + Isopentenyl diphosphate <=> Diphosphate + Geranyl diphosphate (R01658, EC 2.5.1.1). Catalysed by geranylgeranyl diphosphate synthase, type II: LAJ19_07575.
(2) Geranyl diphosphate + Isopentenyl diphosphate => trans,trans-Farnesyl diphosphate. Geranyl diphosphate + Isopentenyl diphosphate <=> Diphosphate + trans,trans-Farnesyl diphosphate (R02003, EC 2.5.1.10). Catalysed by geranylgeranyl diphosphate synthase, type II: LAJ19_07575.
(3) trans,trans-Farnesyl diphosphate + Isopentenyl diphosphate => Geranylgeranyl diphosphate. trans,trans-Farnesyl diphosphate + Isopentenyl diphosphate <=> Diphosphate + Geranylgeranyl diphosphate (R02061, EC 2.5.1.29). Catalysed by geranylgeranyl diphosphate synthase, type II: LAJ19_07575.

Further reactions
Acetyl-CoA <=> Acetoacetyl-CoA. 2 Acetyl-CoA <=> CoA + Acetoacetyl-CoA (R00238, EC 2.3.1.16, 2.3.1.9). Catalysed by acetyl-CoA C-acetyltransferase: LAJ19_04595, LAJ19_09820, LAJ19_07670.
trans-Anhydromevalonate 5-phosphate => Isopentenyl phosphate. trans-Anhydromevalonate 5-phosphate <=> Isopentenyl phosphate + CO2 (R12895, EC 4.1.1.126). Catalysed by flavin prenyltransferase: LAJ19_12685.
Geranyl diphosphate + Isopentenyl diphosphate => 2-cis,6-trans-Farnesyl diphosphate. Geranyl diphosphate + Isopentenyl diphosphate <=> 2-cis,6-trans-Farnesyl diphosphate + Diphosphate (R08528, EC 2.5.1.68). Catalysed by short-chain Z-isoprenyl diphosphate synthase: LAJ19_00675.
1-Hydroxy-2-methyl-2-butenyl 4-diphosphate => Dimethylallyl diphosphate. Dimethylallyl diphosphate + 2 Oxidized ferredoxin + H2O <=> 1-Hydroxy-2-methyl-2-butenyl 4-diphosphate + 2 Reduced ferredoxin + 2 H+ (R08210, EC 1.17.7.4). Catalysed by 4-hydroxy-3-methylbut-2-en-1-yl diphosphate reductase: ispH.
trans,trans-Farnesyl diphosphate => all-trans-Octaprenyl diphosphate. trans,trans-Farnesyl diphosphate + 5 Isopentenyl diphosphate <=> all-trans-Octaprenyl diphosphate + 5 Diphosphate (R09248, EC 2.5.1.90). Catalysed by octaprenyl-diphosphate synthase: LAJ19_00640.

Modules complete in this genome
C10-C20 isoprenoid biosynthesis, bacteria (M00364)
C5 isoprenoid biosynthesis, non-mevalonate pathway (M00096)
